Transport in Sphingomonas jaspsi DSM 18422
Subsystem of EMBL GEMs Sphingomonas jaspsi DSM 18422, a genome-scale metabolic model of Sphingomonas jaspsi DSM 18422. It holds 35 reactions and 20 genes.
The model file names no subsystems; reactions are grouped by the subsystem or pathway that their identifiers have in BiGG, VMH, KEGG or MetaCyc, so a group may be only a fragment of its pathway.

reaction | equation | compartment | EC | gene rule | PMID
ADNt2: Adenosine transport in via proton symport | Adenosine [extracellular space] + H+ [extracellular space] -> Adenosine [cytosol] + H+ [cytosol] | several | - | WP_037500986.1 | -
ASPt2r: L aspartate reversible transport via proton symport | L-Aspartate [extracellular space] + H+ [extracellular space] <-> L-Aspartate [cytosol] + H+ [cytosol] | several | - | WP_037501712.1 | -
CD2t4: Cadminum transport out via antiport | Cadmium [cytosol] + H+ [extracellular space] + Potassium [extracellular space] -> H+ [cytosol] + Potassium [cytosol] + Cadmium [extracellular space] | several | - | WP_051504093.1 | -
CITt12: Citrate transport in via Ni complex | Citrate [extracellular space] + H+ [extracellular space] + Nickel [extracellular space] -> Citrate [cytosol] + H+ [cytosol] + Nickel [cytosol] | several | - | - | -
CITt14: Citrate transport in via Ca complex | Calcium [extracellular space] + Citrate [extracellular space] + H+ [extracellular space] -> Calcium [cytosol] + Citrate [cytosol] + H+ [cytosol] | several | - | - | -
CRO4t3: Chromate transport out via proton antiport | H+ [extracellular space] + Chromate [cytosol] -> H+ [cytosol] + Chromate [extracellular space] | several | - | - | -
CYTDt2: Cytidine transport in via proton symport | Cytidine [extracellular space] + H+ [extracellular space] -> Cytidine [cytosol] + H+ [cytosol] | several | - | WP_037500986.1 | -
DACTt3: Diacetyl transport out via proton antiport | H+ [extracellular space] + Diacetyl [cytosol] -> H+ [cytosol] + Diacetyl [extracellular space] | several | - | - | -
DEXTRINt2: Dextrin transport in via proton symport | H+ [extracellular space] + Dextrin [extracellular space] -> H+ [cytosol] + Dextrin [cytosol] | several | - | - | -
FE2abc: Iron (II) transport via ABC system | ATP [cytosol] + H2O [cytosol] + Fe2+ [extracellular space] -> ADP [cytosol] + Fe2+ [cytosol] + H+ [cytosol] + Phosphate [cytosol] | several | - | WP_037497829.1 or WP_037498558.1 | -
FEDCabc: Iron  III  dicitrate transport via ABC system | ATP [cytosol] + H2O [cytosol] + 2 Citrate [extracellular space] + Fe3+ [extracellular space] -> ADP [cytosol] + 2 Citrate [cytosol] + Fe3+ [cytosol] + H+ [cytosol] + Phosphate [cytosol] | several | - | WP_051504094.1 | -
FRUpts: D-fructose transport via PEP:Pyr PTS | Phosphoenolpyruvate [cytosol] + D-Fructose [extracellular space] -> D-Fructose 1-phosphate [cytosol] + Pyruvate [cytosol] | several | - | WP_037498655.1 or (WP_037498655.1 and WP_037499487.1 and WP_037501830.1) | -
FUMt2r: Fumarate reversible transport via symport | Fumarate [extracellular space] + H+ [extracellular space] <-> Fumarate [cytosol] + H+ [cytosol] | several | - | WP_037501712.1 | -
GALCTNt2r: D-galactonate transport via proton symport, reversible | D-Galactonate [extracellular space] + H+ [extracellular space] <-> D-Galactonate [cytosol] + H+ [cytosol] | several | - | WP_084607679.1 | -
GALt2: D galactose transport in via proton symport | D-Galactose [extracellular space] + H+ [extracellular space] -> D-Galactose [cytosol] + H+ [cytosol] | several | - | WP_037499293.1 | -
GALURt2r: D-galacturonate transport via proton symport, reversible | D-Galacturonate [extracellular space] + H+ [extracellular space] <-> D-Galacturonate [cytosol] + H+ [cytosol] | several | - | WP_084607679.1 | -
GLCURt2r: D-glucuronate transport via proton symport, reversible | D-Glucuronate [extracellular space] + H+ [extracellular space] <-> D-Glucuronate [cytosol] + H+ [cytosol] | several | - | WP_084607679.1 | -
GLUt2r: L glutamate transport via proton symport  reversible | L-Glutamate [extracellular space] + H+ [extracellular space] <-> L-Glutamate [cytosol] + H+ [cytosol] | several | - | WP_037501712.1 | -
GLUt4: Na+/glutamate symport | L-Glutamate [extracellular space] + Sodium [extracellular space] -> L-Glutamate [cytosol] + Sodium [cytosol] | several | - | WP_037501712.1 | -
GLYBt2r: Glycine betaine transport via proton symport, reversible | Glycine betaine [extracellular space] + H+ [extracellular space] <-> Glycine betaine [cytosol] + H+ [cytosol] | several | - | - | -
MALt2r: L malate reversible transport via proton symport | H+ [extracellular space] + L-Malate [extracellular space] <-> H+ [cytosol] + L-Malate [cytosol] | several | - | WP_037501712.1 | -
MALTHPabc | ATP [cytosol] + H2O [cytosol] + Maltoheptaose [extracellular space] -> ADP [cytosol] + H+ [cytosol] + Maltoheptaose [cytosol] + Phosphate [cytosol] | several | - | - | -
MGt5: Magnesium transport in/out via permease (no H+) | Magnesium [extracellular space] -> Magnesium [cytosol] | several | - | WP_037499008.1 or WP_084607689.1 | -
MNt2: Manganese transport in via proton symport | H+ [extracellular space] + Mn2+ [extracellular space] -> H+ [cytosol] + Mn2+ [cytosol] | several | - | WP_037502543.1 | -
OCDCEAt2pp: Octadecenoate transport via proton symport | H+ [periplasm] + Octadecenoate (n-C18:1) [periplasm] -> H+ [cytosol] + Octadecenoate (n-C18:1) [cytosol] | several | - | - | -
PIabc: Phosphate transport via ABC system | ATP [cytosol] + H2O [cytosol] + Phosphate [extracellular space] -> ADP [cytosol] + H+ [cytosol] + 2 Phosphate [cytosol] | several | 3.6.3.27 | WP_037503736.1 or (WP_037499538.1 and WP_037503736.1 and WP_051504024.1 and WP_084607518.1) | -
SKMt2 | H+ [extracellular space] + Shikimate [extracellular space] <-> H+ [cytosol] + Shikimate [cytosol] | several | - | WP_037498497.1 | -
SO4t2: Sulfate transport in via proton symport | H+ [extracellular space] + Sulfate [extracellular space] -> H+ [cytosol] + Sulfate [cytosol] | several | - | WP_037504096.1 | -
SPMDabc: Spermidine transport via ABC system | ATP [cytosol] + H2O [cytosol] + Spermidine [extracellular space] -> ADP [cytosol] + H+ [cytosol] + Phosphate [cytosol] + Spermidine [cytosol] | several | 3.6.3.31 | - | -
St: Sulfur diffusion | Sulfur [extracellular space] <-> Sulfur [cytosol] | several | - | none (spontaneous) | -
THMDt2: Thymidine transport in via proton symport | H+ [extracellular space] + Thymidine [extracellular space] -> H+ [cytosol] + Thymidine [cytosol] | several | - | WP_037500986.1 | -
TREpts: Trehalose transport via PEP:Pyr PTS | Phosphoenolpyruvate [cytosol] + Trehalose [extracellular space] -> Pyruvate [cytosol] + Alpha,alpha'-Trehalose 6-phosphate [cytosol] | several | 2.7.1.69 | - | -
URATEt_1: Urate permease | H+ [extracellular space] + Urate [extracellular space] <-> H+ [cytosol] + Urate [cytosol] | several | - | - | -
CITt15: Citrate transport in via Zn complex | Citrate [extracellular space] + H+ [extracellular space] + Zinc [extracellular space] -> Citrate [cytosol] + H+ [cytosol] + Zinc [cytosol] | several | - | - | -
ZN2t4: Zinc transport out via antiport | Zinc [cytosol] + H+ [extracellular space] + Potassium [extracellular space] -> H+ [cytosol] + Potassium [cytosol] + Zinc [extracellular space] | several | - | WP_051504093.1 | -

Genes: WP_037500986.1, WP_037501712.1, WP_051504093.1, WP_037497829.1, WP_037498558.1, WP_051504094.1, WP_037498655.1, WP_037499487.1, WP_037501830.1, WP_084607679.1, WP_037499293.1, WP_037499008.1, WP_084607689.1, WP_037502543.1, WP_037503736.1, WP_037499538.1, WP_051504024.1, WP_084607518.1, WP_037498497.1, WP_037504096.1